Phosphatidylglycerol biosynthesis in Limosilactobacillus equigenerosi DSM 18793 = JCM 14505

Class: Phospholipid metabolism. Proteins placed by automatic annotation (unreviewed entries).

Sub-pathway: phosphatidylglycerol from CDP-diacylglycerol
Step 1 of 2: CDP-diacylglycerol--glycerol-3-phosphate 1-phosphatidyltransferase (EC 2.7.8.5). Genes: FC21_GL000036 (A0A0R1UUI3)
  a CDP-1,2-diacyl-sn-glycerol + sn-glycerol 3-phosphate = a 1,2-diacyl-sn-glycero-3-phospho-(1'-sn-glycero-3'-phosphate) + CMP + H(+) [RHEA:12593]
